Methane metabolism - Qiania dongpingensis
KEGG pathway qdo00680
Organism: Qiania dongpingensis (Prokaryotes > Bacteria > Clostridia > Qiania)
The steps and any description are KEGG's general ones. This genome's genes are matched to them by orthology.
Class: Metabolism > Energy metabolism

[Serine biosynthesis, glycerate-3P => serine (module M00020, partly present)]
1) 3-Phospho-D-glycerate => 3-Phosphonooxypyruvate. 3-Phospho-D-glycerate + NAD+ <=> 3-Phosphonooxypyruvate + NADH + H+ (R01513, EC 1.1.1.95). Catalysed by D-3-phosphoglycerate dehydrogenase / 2-oxoglutarate reductase: H9Q78_06100, H9Q78_06160, H9Q78_07300.
2) 3-Phosphonooxypyruvate => O-Phospho-L-serine. O-Phospho-L-serine + 2-Oxoglutarate <=> 3-Phosphonooxypyruvate + L-Glutamate (R04173, EC 2.6.1.52). Catalysed by phosphoserine aminotransferase: serC (H9Q78_07305).
3) O-Phospho-L-serine => L-Serine. Reaction R00582. No gene is listed for this step.

[Formaldehyde assimilation, ribulose monophosphate pathway (module M00345, partly present)]
1) D-Ribulose 5-phosphate + Formaldehyde => D-arabino-Hex-3-ulose 6-phosphate. Reaction R05338. No gene is listed for this step.
2) D-arabino-Hex-3-ulose 6-phosphate => D-Fructose 6-phosphate. Reaction R05339. No gene is listed for this step.
3) D-Fructose 6-phosphate => D-Fructose 1,6-bisphosphate. ATP + D-Fructose 6-phosphate <=> ADP + D-Fructose 1,6-bisphosphate (R00756, EC 2.7.1.11). Catalysed by 6-phosphofructokinase 1: pfkA (H9Q78_11515); ATP-dependent phosphofructokinase / diphosphate-dependent phosphofructokinase: H9Q78_08910, H9Q78_14170.
4) D-Fructose 1,6-bisphosphate <=> D-Glyceraldehyde 3-phosphate. D-Fructose 1,6-bisphosphate <=> Glycerone phosphate + D-Glyceraldehyde 3-phosphate (R01068, EC 4.1.2.13). Catalysed by fructose-bisphosphate aldolase, class II: fba (H9Q78_00285), H9Q78_06405, H9Q78_07785, H9Q78_10715, H9Q78_13515.

[Further reactions]
Glycine => L-Serine. 5,10-Methylenetetrahydrofolate + Glycine + H2O <=> Tetrahydrofolate + L-Serine (R00945, EC 2.1.2.1). Catalysed by glycine hydroxymethyltransferase: H9Q78_11545, H9Q78_14365.
Hydroxypyruvate => D-Glycerate. D-Glycerate + NAD+ <=> Hydroxypyruvate + NADH + H+ (R01388, EC 1.1.1.29). Catalysed by glycerate dehydrogenase: H9Q78_06145, H9Q78_10425.
2-Phospho-D-glycerate <=> Phosphoenolpyruvate. 2-Phospho-D-glycerate <=> Phosphoenolpyruvate + H2O (R00658, EC 4.2.1.11). Catalysed by enolase 1/2/3: eno (H9Q78_02720).
CO2 => Formylmethanofuran. Formylmethanofuran + 2 Oxidized ferredoxin + H2O <=> Methanofuran + 2 Reduced ferredoxin + CO2 + 2 H+ (R03015, EC 1.2.7.12). Catalysed by formylmethanofuran dehydrogenase subunit E: H9Q78_11440.
Acetate <=> Acetyl phosphate. ATP + Acetate <=> ADP + Acetyl phosphate (R00315, EC 2.7.2.1). Catalysed by acetate kinase: H9Q78_13585.
Acetyl phosphate <=> Acetyl-CoA. Acetyl-CoA + Orthophosphate <=> CoA + Acetyl phosphate (R00230, EC 2.3.1.8). Catalysed by phosphate acetyltransferase: pta (H9Q78_01670).
Acetyl-CoA => 5-Methyl-5,6,7,8-tetrahydromethanopterin. Acetyl-CoA + 5,6,7,8-Tetrahydromethanopterin <=> CoA + 5-Methyl-5,6,7,8-tetrahydromethanopterin + CO (R09096). Catalysed by acetyl-CoA decarbonylase/synthase, CODH/ACS complex subunit delta: H9Q78_01465; acetyl-CoA decarbonylase/synthase, CODH/ACS complex subunit gamma: H9Q78_01460.
CO2 <=> CO. CO + H2O + 2 Oxidized ferredoxin <=> CO2 + 2 Reduced ferredoxin + 2 H+ (R07157, EC 1.2.7.4). Catalysed by anaerobic carbon-monoxide dehydrogenase iron sulfur subunit: H9Q78_02990; anaerobic carbon-monoxide dehydrogenase catalytic subunit: cooS (H9Q78_01480), cooS (H9Q78_02995).
CO => Acetyl-CoA. Acetyl-CoA + Tetrahydrosarcinapterin <=> CoA + 5-Methyl-H4SPT + CO (R10219). Catalysed by acetyl-CoA decarbonylase/synthase, CODH/ACS complex subunit delta: H9Q78_01465; acetyl-CoA decarbonylase/synthase, CODH/ACS complex subunit gamma: H9Q78_01460.
L-Serine => 5,10-Methylenetetrahydromethanopterin. L-Serine + 5,6,7,8-Tetrahydromethanopterin <=> 5,10-Methylenetetrahydromethanopterin + Glycine + H2O (R09099, EC 2.1.2.1). Catalysed by glycine hydroxymethyltransferase: H9Q78_11545, H9Q78_14365.
2-Phospho-D-glycerate <=> 3-Phospho-D-glycerate (R01518, EC 5.4.2.12). Catalysed by 2,3-bisphosphoglycerate-independent phosphoglycerate mutase: H9Q78_13370.
Formylmethanofuran => Formate. Formylmethanofuran + H2O <=> Formate + Methanofuran (R08060, EC 1.2.7.12). Catalysed by formylmethanofuran dehydrogenase subunit E: H9Q78_11440.
Methylamine => N-Methyl-L-glutamate. Methylamine + L-Glutamate <=> Ammonia + N-Methyl-L-glutamate (R01586, EC 2.1.1.21). Catalysed by methylamine---glutamate N-methyltransferase subunit C: H9Q78_09585.
D-Fructose 6-phosphate => D-Fructose 1,6-bisphosphate. ADP + D-Fructose 6-phosphate <=> AMP + D-Fructose 1,6-bisphosphate (R05805, EC 2.7.1.146). Catalysed by ADP-dependent phosphofructokinase/glucokinase: H9Q78_06885.
